EMBL GEMs Pandoraea pnomenusa DSM 16536: Transport, Inner Membrane (part 2 of 2)
Organism: Pandoraea pnomenusa DSM 16536
180 reactions and 120 genes.
The model file names no subsystems; reactions are grouped by the subsystem or pathway that their identifiers have in BiGG, VMH, KEGG or MetaCyc, so a group may be only a fragment of its pathway.

reaction | equation | compartment | EC | gene rule | PMID
ICITt_kt: ICITt kt | H+ [periplasm] + Isocitrate [periplasm] ⇌ H+ [cytosol] + Isocitrate [cytosol] | several | - | X636_RS03185 [WP_023597651_1] | -
ILEabcpp: L-isoleucine transport via ABC system (periplasm) | ATP [cytosol] + H2O [cytosol] + L-Isoleucine [periplasm] → ADP [cytosol] + H+ [cytosol] + L-Isoleucine [cytosol] + Phosphate [cytosol] | several | - | (X636_RS18790 [WP_023594599_1] and X636_RS11565 [WP_023596118_1] and X636_RS11555 [WP_023596120_1] and X636_RS08330 [WP_023596764_1] and X636_RS24020 [WP_023598320_1]) or (X636_RS16465 [WP_023595072_1] and livH [WP_023597247_1] and WP_023597248.1 and X636_RS05195 [WP_023597250_1] and WP_038620217.1) or (livH [WP_023597247_1] and WP_023597248.1 and X636_RS05195 [WP_023597250_1] and WP_038620217.1 and WP_048806544.1) | -
ISETACabcpp: Isethionate transport via ABC system (periplasm) | ATP [cytosol] + H2O [cytosol] + Isethionic acid [periplasm] → ADP [cytosol] + H+ [cytosol] + Isethionic acid [cytosol] + Phosphate [cytosol] | several | - | (X636_RS12635 [WP_023595904_1] and X636_RS03530 [WP_023597583_1] and X636_RS12630 [WP_023874399_1]) or (X636_RS03530 [WP_023597583_1] and WP_023597584.1 and X636_RS12630 [WP_023874399_1]) or (X636_RS03530 [WP_023597583_1] and WP_023597584.1 and WP_028730971.1) or (X636_RS02220 [WP_023597843_1] and WP_048806613.1 and WP_081326891.1) or (WP_038620649.1 and WP_038621502.1 and WP_081326891.1) or (WP_038620649.1 and WP_048806613.1 and WP_081326891.1) or (WP_038620649.1 and WP_081326891.1 and WP_081326968.1) | -
K2L4Aabcpp: KDO(2)-lipid IV A transport via ABC system (periplasm) | ATP [cytosol] + H2O [cytosol] + KDO(2)-lipid IV(A) [cytosol] → ADP [cytosol] + H+ [cytosol] + Phosphate [cytosol] + KDO(2)-lipid IV(A) [periplasm] | several | - | WP_038617746.1 or WP_038618485.1 | -
LCTSt3ipp: Lactose transport via proton aniport (periplasm) | Lactose [cytosol] + H+ [periplasm] → H+ [cytosol] + Lactose [periplasm] | several | - | X636_RS00360 [WP_023598207_1] | -
LEUabcpp: L-leucine transport via ABC system (periplasm) | ATP [cytosol] + H2O [cytosol] + L-Leucine [periplasm] → ADP [cytosol] + H+ [cytosol] + L-Leucine [cytosol] + Phosphate [cytosol] | several | - | (livH [WP_023597247_1] and WP_023597248.1 and X636_RS05195 [WP_023597250_1] and WP_038620217.1) or (X636_RS18805 [WP_023594596_1] and livH [WP_023597247_1] and WP_023597248.1 and X636_RS05195 [WP_023597250_1] and WP_038620217.1) or (X636_RS18790 [WP_023594599_1] and X636_RS11565 [WP_023596118_1] and X636_RS11555 [WP_023596120_1] and X636_RS08330 [WP_023596764_1] and X636_RS24020 [WP_023598320_1]) or (X636_RS16465 [WP_023595072_1] and livH [WP_023597247_1] and WP_023597248.1 and X636_RS05195 [WP_023597250_1] and WP_038620217.1) or (livH [WP_023597247_1] and WP_023597248.1 and X636_RS05195 [WP_023597250_1] and WP_038620217.1 and WP_048806544.1) | -
L_LACt2rpp: L-lactate reversible transport via proton symport (periplasm) | H+ [periplasm] + L-Lactate [periplasm] ⇌ H+ [cytosol] + L-Lactate [cytosol] | several | - | X636_RS03260 [WP_023597637_1] | -
MALDt2_2pp: D-Malate transport via proton symport (2 H) (periplasm) | 2 H+ [periplasm] + D-Malate [periplasm] → 2 H+ [cytosol] + D-Malate [cytosol] | several | - | X636_RS02235 [WP_023597840_1] | -
MALt2_2pp: Malate transport via proton symport (2 H) (periplasm) | 2 H+ [periplasm] + L-Malate [periplasm] → 2 H+ [cytosol] + L-Malate [cytosol] | several | - | X636_RS02235 [WP_023597840_1] | -
MEOHtrpp: Methanol reversible transport via diffusion (periplasm) | Methanol [periplasm] ⇌ Methanol [cytosol] | several | - | none (spontaneous) | -
MSO3abcpp: Methanesulfonate transport via ABC system (periplasm) | ATP [cytosol] + H2O [cytosol] + Methanesulfonate [periplasm] → ADP [cytosol] + H+ [cytosol] + Methanesulfonate [cytosol] + Phosphate [cytosol] | several | - | (X636_RS03530 [WP_023597583_1] and WP_023597584.1 and WP_028730971.1) or (X636_RS02220 [WP_023597843_1] and WP_048806613.1 and WP_081326891.1) or (WP_038620649.1 and WP_038621502.1 and WP_081326891.1) or (WP_038620649.1 and WP_048806613.1 and WP_081326891.1) or (WP_038620649.1 and WP_081326891.1 and WP_081326968.1) | -
NH4t4pp: Ammonium transport out via K+ antiport (periplasm) | Potassium [cytosol] + Ammonium [periplasm] → Ammonium [cytosol] + Potassium [periplasm] | several | - | X636_RS06950 [WP_023873560_1] | -
NO3t2pp: Nitrate transport in via proton symport (periplasm) | H+ [periplasm] + Nitrate [periplasm] → H+ [cytosol] + Nitrate [cytosol] | several | - | X636_RS12480 [WP_023874381_1] | -
OAAt2_2pp: Oxaloacetate transport via proton symport 2 H  periplasm | 2 H+ [periplasm] + Oxaloacetate [periplasm] → 2 H+ [cytosol] + Oxaloacetate [cytosol] | several | - | X636_RS02235 [WP_023597840_1] | -
OROTt2_2pp: Orotate transport via proton symport (2 H) (periplasm) | 2 H+ [periplasm] + Orotate [periplasm] → 2 H+ [cytosol] + Orotate [cytosol] | several | - | X636_RS02235 [WP_023597840_1] | -
OXFOt4pp: Oxalate:Formate antiporter (periplasm) | Formate [cytosol] + Oxalate [periplasm] ⇌ Oxalate [cytosol] + Formate [periplasm] | several | - | - | -
PA120abcpp: Phosphatidate transport via ABC system (n-C12:0, periplasm) | ATP [cytosol] + H2O [cytosol] + 1,2-didodecanoyl-sn-glycerol 3-phosphate [cytosol] → ADP [cytosol] + H+ [cytosol] + Phosphate [cytosol] + 1,2-didodecanoyl-sn-glycerol 3-phosphate [periplasm] | several | - | WP_038617746.1 or WP_038618485.1 | -
PA140abcpp: Phosphatidate transport via ABC system (n-C14:0, periplasm) | ATP [cytosol] + H2O [cytosol] + 1,2-ditetradecanoyl-sn-glycerol 3-phosphate [cytosol] → ADP [cytosol] + H+ [cytosol] + Phosphate [cytosol] + 1,2-ditetradecanoyl-sn-glycerol 3-phosphate [periplasm] | several | - | WP_038617746.1 or WP_038618485.1 | -
PA141abcpp: Phosphatidate transport via ABC system (n-C14:1, periplasm) | ATP [cytosol] + H2O [cytosol] + 1,2-ditetradec-7-enoyl-sn-glycerol 3-phosphate [cytosol] → ADP [cytosol] + H+ [cytosol] + Phosphate [cytosol] + 1,2-ditetradec-7-enoyl-sn-glycerol 3-phosphate [periplasm] | several | - | WP_038617746.1 or WP_038618485.1 | -
PA160abcpp: Phosphatidate transport via ABC system (n-C16:0, periplasm) | ATP [cytosol] + H2O [cytosol] + 1,2-dihexadecanoyl-sn-glycerol 3-phosphate [cytosol] → ADP [cytosol] + H+ [cytosol] + Phosphate [cytosol] + 1,2-dihexadecanoyl-sn-glycerol 3-phosphate [periplasm] | several | - | WP_038617746.1 or WP_038618485.1 | -
PA161abcpp: Phosphatidate transport via ABC system (n-C16:1, periplasm) | ATP [cytosol] + H2O [cytosol] + 1,2-dihexadec-9-enoyl-sn-glycerol 3-phosphate [cytosol] → ADP [cytosol] + H+ [cytosol] + Phosphate [cytosol] + 1,2-dihexadec-9-enoyl-sn-glycerol 3-phosphate [periplasm] | several | - | WP_038617746.1 or WP_038618485.1 | -
PA180abcpp: Phosphatidate transport via ABC system (n-C18:0, periplasm) | ATP [cytosol] + H2O [cytosol] + 1,2-dioctadecanoyl-sn-glycerol 3-phosphate [cytosol] → ADP [cytosol] + H+ [cytosol] + Phosphate [cytosol] + 1,2-dioctadecanoyl-sn-glycerol 3-phosphate [periplasm] | several | - | WP_038617746.1 or WP_038618485.1 | -
PA181abcpp: Phosphatidate transport via ABC system (n-C18:1, periplasm) | ATP [cytosol] + H2O [cytosol] + 1,2-dioctadec-11-enoyl-sn-glycerol 3-phosphate [cytosol] → ADP [cytosol] + H+ [cytosol] + Phosphate [cytosol] + 1,2-dioctadec-11-enoyl-sn-glycerol 3-phosphate [periplasm] | several | - | WP_038617746.1 or WP_038618485.1 | -
PE120abcpp: Phosphatidylethanolamine transport via ABC system (n-C12:0, periplasm) | ATP [cytosol] + H2O [cytosol] + Phosphatidylethanolamine (didodecanoyl, n-C12:0) [cytosol] → ADP [cytosol] + H+ [cytosol] + Phosphate [cytosol] + Phosphatidylethanolamine (didodecanoyl, n-C12:0) [periplasm] | several | - | WP_038617746.1 or WP_038618485.1 | -
PE140abcpp: Phosphatidylethanolamine transport via ABC system (n-C14:0, periplasm) | ATP [cytosol] + H2O [cytosol] + Phosphatidylethanolamine (ditetradecanoyl, n-C14:0) [cytosol] → ADP [cytosol] + H+ [cytosol] + Phosphate [cytosol] + Phosphatidylethanolamine (ditetradecanoyl, n-C14:0) [periplasm] | several | - | WP_038617746.1 or WP_038618485.1 | -
PE141abcpp: Phosphatidylethanolamine transport via ABC system (n-C14:1, periplasm) | ATP [cytosol] + H2O [cytosol] + Phosphatidylethanolamine (ditetradec-7-enoyl, n-C14:1) [cytosol] → ADP [cytosol] + H+ [cytosol] + Phosphate [cytosol] + Phosphatidylethanolamine (ditetradec-7-enoyl, n-C14:1) [periplasm] | several | - | WP_038617746.1 or WP_038618485.1 | -
PE160abcpp: Phosphatidylethanolamine transport via ABC system (n-C16:0, periplasm) | ATP [cytosol] + H2O [cytosol] + Phosphatidylethanolamine (dihexadecanoyl, n-C16:0) [cytosol] → ADP [cytosol] + H+ [cytosol] + Phosphate [cytosol] + Phosphatidylethanolamine (dihexadecanoyl, n-C16:0) [periplasm] | several | - | WP_038617746.1 or WP_038618485.1 | -
PE161abcpp: Phosphatidylethanolamine transport via ABC system (n-C16:1, periplasm) | ATP [cytosol] + H2O [cytosol] + Phosphatidylethanolamine (dihexadec-9enoyl, n-C16:1) [cytosol] → ADP [cytosol] + H+ [cytosol] + Phosphate [cytosol] + Phosphatidylethanolamine (dihexadec-9enoyl, n-C16:1) [periplasm] | several | - | WP_038617746.1 or WP_038618485.1 | -
PE180abcpp: Phosphatidylethanolamine transport via ABC system (n-C18:0, periplasm) | ATP [cytosol] + H2O [cytosol] + Phosphatidylethanolamine (dioctadecanoyl, n-C18:0) [cytosol] → ADP [cytosol] + H+ [cytosol] + Phosphate [cytosol] + Phosphatidylethanolamine (dioctadecanoyl, n-C18:0) [periplasm] | several | - | WP_038617746.1 or WP_038618485.1 | -
PE181abcpp: Phosphatidylethanolamine transport via ABC system (n-C18:1, periplasm) | ATP [cytosol] + H2O [cytosol] + Phosphatidylethanolamine (dioctadec-11-enoyl, n-C18:1) [cytosol] → ADP [cytosol] + H+ [cytosol] + Phosphate [cytosol] + Phosphatidylethanolamine (dioctadec-11-enoyl, n-C18:1) [periplasm] | several | - | WP_038617746.1 or WP_038618485.1 | -
PG120abcpp: Phosphatidylglycerol transport via ABC system (n-C12:0, periplasm) | ATP [cytosol] + H2O [cytosol] + Phosphatidylglycerol (didodecanoyl, n-C12:0) [cytosol] → ADP [cytosol] + H+ [cytosol] + Phosphate [cytosol] + Phosphatidylglycerol (didodecanoyl, n-C12:0) [periplasm] | several | - | WP_038617746.1 or WP_038618485.1 | -
PG140abcpp: Phosphatidylglycerol transport via ABC system (n-C14:0, periplasm) | ATP [cytosol] + H2O [cytosol] + Phosphatidylglycerol (ditetradecanoyl, n-C14:0) [cytosol] → ADP [cytosol] + H+ [cytosol] + Phosphate [cytosol] + Phosphatidylglycerol (ditetradecanoyl, n-C14:0) [periplasm] | several | - | WP_038617746.1 or WP_038618485.1 | -
PG141abcpp: Phosphatidylglycerol transport via ABC system (n-C14:1, periplasm) | ATP [cytosol] + H2O [cytosol] + Phosphatidylglycerol (ditetradec-7-enoyl, n-C14:1) [cytosol] → ADP [cytosol] + H+ [cytosol] + Phosphate [cytosol] + Phosphatidylglycerol (ditetradec-7-enoyl, n-C14:1) [periplasm] | several | - | WP_038617746.1 or WP_038618485.1 | -
PG160abcpp: Phosphatidylglycerol transport via ABC system (n-C16:0, periplasm) | ATP [cytosol] + H2O [cytosol] + Phosphatidylglycerol (dihexadecanoyl, n-C16:0) [cytosol] → ADP [cytosol] + H+ [cytosol] + Phosphate [cytosol] + Phosphatidylglycerol (dihexadecanoyl, n-C16:0) [periplasm] | several | - | WP_038617746.1 or WP_038618485.1 | -
PG161abcpp: Phosphatidylglycerol transport via ABC system (n-C16:1, periplasm) | ATP [cytosol] + H2O [cytosol] + Phosphatidylglycerol (dihexadec-9-enoyl, n-C16:1) [cytosol] → ADP [cytosol] + H+ [cytosol] + Phosphate [cytosol] + Phosphatidylglycerol (dihexadec-9-enoyl, n-C16:1) [periplasm] | several | - | WP_038617746.1 or WP_038618485.1 | -
PG180abcpp: Phosphatidylglycerol transport via ABC system (n-C18:0, periplasm) | ATP [cytosol] + H2O [cytosol] + Phosphatidylglycerol (dioctadecanoyl, n-C18:0) [cytosol] → ADP [cytosol] + H+ [cytosol] + Phosphate [cytosol] + Phosphatidylglycerol (dioctadecanoyl, n-C18:0) [periplasm] | several | - | WP_038617746.1 or WP_038618485.1 | -
PG181abcpp: Phosphatidylglycerol transport via ABC system (n-C18:1, periplasm) | ATP [cytosol] + H2O [cytosol] + Phosphatidylglycerol (dioctadec-11-enoyl, n-C18:1) [cytosol] → ADP [cytosol] + H+ [cytosol] + Phosphate [cytosol] + Phosphatidylglycerol (dioctadec-11-enoyl, n-C18:1) [periplasm] | several | - | WP_038617746.1 or WP_038618485.1 | -
PGP120abcpp: Phosphatidylglycerophosphate transport via ABC system (n-C12:0, periplasm) | ATP [cytosol] + H2O [cytosol] + Phosphatidylglycerophosphate (didodecanoyl, n-C12:0) [cytosol] → ADP [cytosol] + H+ [cytosol] + Phosphate [cytosol] + Phosphatidylglycerophosphate (didodecanoyl, n-C12:0) [periplasm] | several | - | WP_038617746.1 or WP_038618485.1 | -
PGP140abcpp: Phosphatidylglycerophosphate transport via ABC system (n-C14:0, periplasm) | ATP [cytosol] + H2O [cytosol] + Phosphatidylglycerophosphate (ditetradecanoyl, n-C14:0) [cytosol] → ADP [cytosol] + H+ [cytosol] + Phosphate [cytosol] + Phosphatidylglycerophosphate (ditetradecanoyl, n-C14:0) [periplasm] | several | - | WP_038617746.1 or WP_038618485.1 | -
PGP141abcpp: Phosphatidylglycerophosphate transport via ABC system (n-C14:1, periplasm) | ATP [cytosol] + H2O [cytosol] + Phosphatidylglycerophosphate (ditetradec-7-enoyl, n-C14:1) [cytosol] → ADP [cytosol] + H+ [cytosol] + Phosphate [cytosol] + Phosphatidylglycerophosphate (ditetradec-7-enoyl, n-C14:1) [periplasm] | several | - | WP_038617746.1 or WP_038618485.1 | -
PGP160abcpp: Phosphatidylglycerophosphate transport via ABC system (n-C16:0, periplasm) | ATP [cytosol] + H2O [cytosol] + Phosphatidylglycerophosphate (dihexadecanoyl, n-C16:0) [cytosol] → ADP [cytosol] + H+ [cytosol] + Phosphate [cytosol] + Phosphatidylglycerophosphate (dihexadecanoyl, n-C16:0) [periplasm] | several | - | WP_038617746.1 or WP_038618485.1 | -
PGP161abcpp: Phosphatidylglycerophosphate transport via ABC system (n-C16:1, periplasm) | ATP [cytosol] + H2O [cytosol] + Phosphatidylglycerophosphate (dihexadec-9-enoyl, n-C16:1) [cytosol] → ADP [cytosol] + H+ [cytosol] + Phosphate [cytosol] + Phosphatidylglycerophosphate (dihexadec-9-enoyl, n-C16:1) [periplasm] | several | - | WP_038617746.1 or WP_038618485.1 | -
PGP180abcpp: Phosphatidylglycerophosphate transport via ABC system (n-C18:0, periplasm) | ATP [cytosol] + H2O [cytosol] + Phosphatidylglycerophosphate (dioctadecanoyl, n-C18:0) [cytosol] → ADP [cytosol] + H+ [cytosol] + Phosphate [cytosol] + Phosphatidylglycerophosphate (dioctadecanoyl, n-C18:0) [periplasm] | several | - | WP_038617746.1 or WP_038618485.1 | -
PGP181abcpp: Phosphatidylglycerophosphate transport via ABC system (n-C18:1, periplasm) | ATP [cytosol] + H2O [cytosol] + Phosphatidylglycerophosphate (dioctadec-11-enoyl, n-C18:1) [cytosol] → ADP [cytosol] + H+ [cytosol] + Phosphate [cytosol] + Phosphatidylglycerophosphate (dioctadec-11-enoyl, n-C18:1) [periplasm] | several | - | WP_038617746.1 or WP_038618485.1 | -
PHEt2rpp: L-phenylalanine reversible transport via proton symport (periplasm) | H+ [periplasm] + L-Phenylalanine [periplasm] ⇌ H+ [cytosol] + L-Phenylalanine [cytosol] | several | - | WP_023595893.1 or yddG [WP_023597565_1] or WP_038619739.1 or WP_048806399.1 | -
PIt7ipp: Phosphate transport in via three Na+ symporter (periplasm) | 3 Sodium [periplasm] + Phosphate [periplasm] → 3 Sodium [cytosol] + Phosphate [cytosol] | several | - | X636_RS02830 [WP_023597722_1] | -
PPAt2pp: H+/Propionate symporter (periplasm) | H+ [periplasm] + Propionate (n-C3:0) [periplasm] → H+ [cytosol] + Propionate (n-C3:0) [cytosol] | several | - | X636_RS04380 [WP_023597419_1] | -
PPAt4pp: Na+/Propionate symporter (periplasm) | Sodium [periplasm] + Propionate (n-C3:0) [periplasm] → Sodium [cytosol] + Propionate (n-C3:0) [cytosol] | several | - | X636_RS04380 [WP_023597419_1] or WP_038619254.1 | -
PROabcpp: L-proline transport via ABC system (periplasm) | ATP [cytosol] + H2O [cytosol] + L-Proline [periplasm] → ADP [cytosol] + H+ [cytosol] + Phosphate [cytosol] + L-Proline [cytosol] | several | - | (X636_RS20635 [WP_023594242_1] and WP_038618808.1 and WP_080685185.1) or (WP_023595292.1 and proX [WP_023871735_1] and WP_025248925.1) or (X636_RS20645 [WP_023872309_1] and WP_038618808.1 and WP_080685185.1) | -
PROt2rpp: L-proline reversible transport via proton symport (periplasm) | H+ [periplasm] + L-Proline [periplasm] ⇌ H+ [cytosol] + L-Proline [cytosol] | several | - | X636_RS12615 [WP_023595908_1] or X636_RS01970 [WP_023872910_1] | -
PROGLYabcpp: L-Prolinylglycine (Pro-Gly) transport via ABC system (periplasm) | ATP [cytosol] + H2O [cytosol] + L-Prolinylglycine [periplasm] → ADP [cytosol] + H+ [cytosol] + Phosphate [cytosol] + L-Prolinylglycine [cytosol] | several | - | (X636_RS09385 [WP_023596562_1] and X636_RS01260 [WP_023598029_1] and X636_RS01250 [WP_023872819_1] and WP_038619479.1 and WP_038621912.1) or (X636_RS01260 [WP_023598029_1] and X636_RS01255 [WP_023598030_1] and X636_RS01250 [WP_023872819_1] and WP_038619479.1 and WP_038621912.1) | -
PROt4pp: Na+/Proline-L symporter (periplasm) | Sodium [periplasm] + L-Proline [periplasm] → Sodium [cytosol] + L-Proline [cytosol] | several | - | WP_038619254.1 | -
PTRCabcpp: Putrescine transport via ABC system (periplasm) | ATP [cytosol] + H2O [cytosol] + Putrescine [periplasm] → ADP [cytosol] + H+ [cytosol] + Phosphate [cytosol] + Putrescine [cytosol] | several | 3.6.3.31 | WP_081327015.1 or (X636_RS11480 [WP_023596136_1] and WP_038620407.1 and WP_048806557.1 and WP_081327015.1) | -
PYRt2rpp: Pyruvate reversible transport via proton symport (periplasm) | H+ [periplasm] + Pyruvate [periplasm] ⇌ H+ [cytosol] + Pyruvate [cytosol] | several | - | X636_RS04380 [WP_023597419_1] | -
PYRt4pp: Pyruvate transport via sodium symport | Sodium [periplasm] + Pyruvate [periplasm] → Sodium [cytosol] + Pyruvate [cytosol] | several | - | X636_RS04380 [WP_023597419_1] | -
SALCHS4abcpp: Salmochelin S4 transport via ABC system periplasm | ATP [cytosol] + H2O [cytosol] + Salmochelin-S4 [cytosol] → ADP [cytosol] + H+ [cytosol] + Phosphate [cytosol] + Salmochelin-S4 [periplasm] | several | - | WP_081326870.1 | -
SKMt2pp: Shikimate transport in via proton symport (periplasm) | H+ [periplasm] + Shikimate [periplasm] → H+ [cytosol] + Shikimate [cytosol] | several | - | X636_RS03430 [WP_023597603_1] or WP_081327005.1 | -
SO3abcpp: Sulfite transport via ABC system (periplasm) | ATP [cytosol] + H2O [cytosol] + Sulfite [periplasm] → ADP [cytosol] + H+ [cytosol] + Phosphate [cytosol] + Sulfite [cytosol] | several | - | X636_RS02805 [WP_023597727_1] and WP_038617287.1 and WP_048806321.1 and WP_048806322.1 | -
SPMDabcpp: Spermidine transport via ABC system (periplasm) | ATP [cytosol] + H2O [cytosol] + Spermidine [periplasm] → ADP [cytosol] + H+ [cytosol] + Phosphate [cytosol] + Spermidine [cytosol] | several | 3.6.3.31 | X636_RS11480 [WP_023596136_1] and WP_038620407.1 and WP_048806557.1 and WP_081327015.1 | -
T4HCINNMtpp: T4HCINNM transport via diffusion  periplasm | Trans 4 Hydroxycinnamate [periplasm] ⇌ Trans 4 Hydroxycinnamate [cytosol] | several | - | - | -
TAURabcpp: Taurine transport via ABC system (periplasm) | ATP [cytosol] + H2O [cytosol] + Taurine [periplasm] → ADP [cytosol] + H+ [cytosol] + Phosphate [cytosol] + Taurine [cytosol] | several | 3.6.3.36 | (X636_RS12635 [WP_023595904_1] and X636_RS03530 [WP_023597583_1] and X636_RS12630 [WP_023874399_1]) or (X636_RS03530 [WP_023597583_1] and WP_023597584.1 and X636_RS12630 [WP_023874399_1]) or (X636_RS03530 [WP_023597583_1] and WP_023597584.1 and WP_028730971.1) | -
TRPt2rpp: L-tryptophan reversible transport via proton symport (periplasm) | H+ [periplasm] + L-Tryptophan [periplasm] ⇌ H+ [cytosol] + L-Tryptophan [cytosol] | several | - | yddG [WP_023597565_1] or WP_038619739.1 | -
TYRt2rpp: L-tyrosine reversible transport via proton symport (periplasm) | H+ [periplasm] + L-Tyrosine [periplasm] ⇌ H+ [cytosol] + L-Tyrosine [cytosol] | several | - | WP_023595893.1 or yddG [WP_023597565_1] or WP_038619739.1 or WP_048806399.1 | -
UHBZ1t_pp: UHBZ1t LPAREN pp RPAREN | H+ [periplasm] + 4-Hydroxybenzoate [periplasm] ⇌ 4-Hydroxybenzoate [cytosol] + H+ [cytosol] | several | - | WP_038620185.1 | -
URAt2pp: Uracil transport in via proton symport (periplasm) | H+ [periplasm] + Uracil [periplasm] → H+ [cytosol] + Uracil [cytosol] | several | - | X636_RS23115 [WP_023598490_1] | -
VALabcpp: L-valine transport via ABC system (periplasm) | ATP [cytosol] + H2O [cytosol] + L-Valine [periplasm] → ADP [cytosol] + H+ [cytosol] + Phosphate [cytosol] + L-Valine [cytosol] | several | - | (X636_RS18790 [WP_023594599_1] and X636_RS11565 [WP_023596118_1] and X636_RS11555 [WP_023596120_1] and X636_RS08330 [WP_023596764_1] and X636_RS24020 [WP_023598320_1]) or (X636_RS16465 [WP_023595072_1] and livH [WP_023597247_1] and WP_023597248.1 and X636_RS05195 [WP_023597250_1] and WP_038620217.1) or (livH [WP_023597247_1] and WP_023597248.1 and X636_RS05195 [WP_023597250_1] and WP_038620217.1 and WP_048806544.1) | -
ARGabcpp: L-arginine transport via ABC system (periplasm) | ATP [cytosol] + H2O [cytosol] + L-Arginine [periplasm] → ADP [cytosol] + L-Arginine [cytosol] + H+ [cytosol] + Phosphate [cytosol] | several | 3.6.3.21 | X636_RS17135 [WP_023594942_1] and X636_RS13195 [WP_023595787_1] | -
ARGt3pp: L-arginine transport out via proton antiport (cytoplasm to periplasm) | L-Arginine [cytosol] + H+ [periplasm] → H+ [cytosol] + L-Arginine [periplasm] | several | - | X636_RS02520 [WP_023872974_1] | -
CYSabcpp: L-cysteine uptake via ABC system (periplasm) | ATP [cytosol] + H2O [cytosol] + L-Cysteine [periplasm] → ADP [cytosol] + L-Cysteine [cytosol] + H+ [cytosol] + Phosphate [cytosol] | several | 3.6.3.21 | X636_RS09730 [WP_023596492_1] and X636_RS09725 [WP_023596493_1] and X636_RS03605 [WP_023597566_1] | -
CYStpp: L-cysteine export via facilitated transport | L-Cysteine [cytosol] → L-Cysteine [periplasm] | several | - | WP_023596487.1 or WP_023596792.1 or X636_RS02080 [WP_023872923_1] | -
DARBabcpp: D-arabinose transport via ABC system (periplasm) | ATP [cytosol] + H2O [cytosol] + D Arabinose [periplasm] → ADP [cytosol] + H+ [cytosol] + Phosphate [cytosol] + D Arabinose [cytosol] | several | - | - | -
DARBt3ipp: D-arabinose transport via proton antiport (periplasm) | H+ [periplasm] + D Arabinose [cytosol] → H+ [cytosol] + D Arabinose [periplasm] | several | - | X636_RS00360 [WP_023598207_1] or WP_048806407.1 | -
GTHRDabc2pp: Glutathione export via ABC system (cytoplasm to periplasm) | ATP [cytosol] + Reduced glutathione [cytosol] + H2O [cytosol] → ADP [cytosol] + H+ [cytosol] + Phosphate [cytosol] + Reduced glutathione [periplasm] | several | - | - | -
GTHRDabcpp: Reduced glutathione via ABC system (periplasm) | ATP [cytosol] + H2O [cytosol] + Reduced glutathione [periplasm] → ADP [cytosol] + Reduced glutathione [cytosol] + H+ [cytosol] + Phosphate [cytosol] | several | - | gsiD [WP_023596952_1] and gsiC [WP_023596953_1] and X636_RS07060 [WP_023596955_1] and gsiB [WP_023873572_1] | -
INDOLEt2pp: Indole transport via proton symport, irreversible (periplasm) | H+ [cytosol] + Indole [cytosol] → H+ [periplasm] + Indole [periplasm] | several | - | X636_RS17260 [WP_023871946_1] or (X636_RS17255 [WP_023594918_1] and X636_RS17260 [WP_023871946_1]) | -
INDOLEt2rpp: Indole transport via proton symport, reversible (periplasm) | H+ [periplasm] + Indole [periplasm] ⇌ H+ [cytosol] + Indole [cytosol] | several | - | - | -
LYSabcpp: L-lysine transport via ABC system (periplasm) | ATP [cytosol] + H2O [cytosol] + L-Lysine [periplasm] → ADP [cytosol] + H+ [cytosol] + L-Lysine [cytosol] + Phosphate [cytosol] | several | 3.6.3.21 | X636_RS17135 [WP_023594942_1] and X636_RS13195 [WP_023595787_1] | -
LYSt3pp: L-lysine transport out via proton antiport (cytoplasm to periplasm) | L-Lysine [cytosol] + H+ [periplasm] → H+ [cytosol] + L-Lysine [periplasm] | several | - | X636_RS02520 [WP_023872974_1] or WP_038619648.1 | -
MELIBt2pp: Melibiose transport in via symport (periplasm) | H+ [periplasm] + Melibiose [periplasm] → H+ [cytosol] + Melibiose [cytosol] | several | - | - | -
MELIBt3ipp: Melibiose transport in via antiport (periplasm) | Melibiose [cytosol] + H+ [periplasm] → H+ [cytosol] + Melibiose [periplasm] | several | - | X636_RS00360 [WP_023598207_1] | -
SUCCt2_2pp: Succinate transport via proton symport (2 H) (periplasm) | 2 H+ [periplasm] + Succinate [periplasm] → 2 H+ [cytosol] + Succinate [cytosol] | several | - | X636_RS02235 [WP_023597840_1] | -
TARTRt7pp: Tartrate/succinate antiporter (periplasm) | Succinate [cytosol] + L-tartrate [periplasm] ⇌ L-tartrate [cytosol] + Succinate [periplasm] | several | - | X636_RS11460 [WP_023596140_1] | -
THRabcpp: L-threonine transport via ABC system (periplasm) | ATP [cytosol] + H2O [cytosol] + L-Threonine [periplasm] → ADP [cytosol] + H+ [cytosol] + Phosphate [cytosol] + L-Threonine [cytosol] | several | - | (X636_RS16465 [WP_023595072_1] and livH [WP_023597247_1] and WP_023597248.1 and X636_RS05195 [WP_023597250_1] and WP_038620217.1) or (livH [WP_023597247_1] and WP_023597248.1 and X636_RS05195 [WP_023597250_1] and WP_038620217.1 and WP_048806544.1) | -
THRt2pp: L-threonine efflux transport via proton antiport (periplasm) | L-Threonine [cytosol] + H+ [periplasm] → H+ [cytosol] + L-Threonine [periplasm] | several | - | X636_RS08620 [WP_023596708_1] or WP_038618693.1 | -